Rhodotorula sp. strain JG-1b (RamanLab/Metabolic-Modelling-of-the-ISS-Microbiome): Other Amino Acid Metabolism
Organism: Rhodotorula sp.
3 reactions and 4 genes.
The model file names no subsystems; reactions are grouped by the subsystem or pathway that their identifiers have in BiGG, VMH, KEGG or MetaCyc, so a group may be only a fragment of its pathway.

- L-Alanine + GSH -> Cys-Gly + 5-L-Glutamyl-L-alanine in the cytosol. g-glutamyltransferase, encoded by RHOSPDRAFT_29654.
- Acetyl-CoA + Peptide -> Nalpha-Acetylpeptide + CoA + H+ in the cytosol. Peptide alpha N acetyltransferase (EC 2.3.1.88), encoded by RHOSPDRAFT_12760 and RHOSPDRAFT_29682.
- Glycylpeptide + Myristoyl-CoA -> CoA + N-Tetradecanoylglycylpeptide in the cytosol. glycylpeptide N tetradecanoyltransferase (EC 2.3.1.97), encoded by RHOSPDRAFT_22477.